Organism: Psilopogon haemacephalus. Proteins placed by automatic annotation (unreviewed entries).

Other members. Genes: Phka2 (PSIHAE_R11096, A0A7K9BTN3), Phkb (PSIHAE_R00315, A0A7K9BU95)

Pathway: glycogen metabolism (glycan biosynthesis) in Psilopogon haemacephalus.
